Pathway: Tryptophan metabolism - Bdellovibrio sp. qaytius
KEGG pathway bdq00380
Organism: Bdellovibrio sp. qaytius (Prokaryotes > Bacteria > Bdellovibrionota > Bdellovibrio)
The steps and any description are KEGG's general ones. This genome's genes are matched to them by orthology.
Class: Metabolism > Amino acid metabolism

Tryptophan metabolism, tryptophan => kynurenine => 2-aminomuconate (module M00038, complete in this genome):
(1) L-Tryptophan => L-Formylkynurenine. L-Tryptophan + Oxygen <=> L-Formylkynurenine (R00678, EC 1.13.11.11). Catalysed by tryptophan 2,3-dioxygenase: CIK05_09470.
(2) L-Formylkynurenine => L-Kynurenine. L-Formylkynurenine + H2O <=> Formate + L-Kynurenine (R01959, EC 3.5.1.9). Catalysed by arylformamidase: CIK05_11240.
(3) L-Kynurenine => 3-Hydroxy-L-kynurenine. L-Kynurenine + Oxygen + NADPH + H+ <=> 3-Hydroxy-L-kynurenine + NADP+ + H2O (R01960, EC 1.14.13.9). Catalysed by kynurenine 3-monooxygenase: CIK05_11225.
(4) 3-Hydroxy-L-kynurenine => 3-Hydroxyanthranilate. 3-Hydroxy-L-kynurenine + H2O <=> 3-Hydroxyanthranilate + L-Alanine (R02668, EC 3.7.1.3). Catalysed by kynureninase: kynU (CIK05_11230).
(5) 3-Hydroxyanthranilate => 2-Amino-3-carboxymuconate semialdehyde. 3-Hydroxyanthranilate + Oxygen <=> 2-Amino-3-carboxymuconate semialdehyde (R02665, EC 1.13.11.6). Catalysed by 3-hydroxyanthranilate 3,4-dioxygenase: CIK05_11255.
(6) 2-Amino-3-carboxymuconate semialdehyde => 2-Aminomuconate semialdehyde. 2-Amino-3-carboxymuconate semialdehyde <=> 2-Aminomuconate semialdehyde + CO2 (R04323, EC 4.1.1.45). Catalysed by aminocarboxymuconate-semialdehyde decarboxylase: CIK05_11260.
(7) 2-Aminomuconate semialdehyde => 2-Aminomuconate. 2-Aminomuconate semialdehyde + NAD+ + H2O <=> 2-Aminomuconate + H+ + NADH (R03889, EC 1.2.1.32). Catalysed by aminomuconate-semialdehyde/2-hydroxymuconate-6-semialdehyde dehydrogenase: CIK05_11245.

Further reactions:
  3-Hydroxyanthranilate => Cinnavalininate. 2 3-Hydroxyanthranilate + 4 Oxygen <=> Cinnavalininate + 2 Superoxide + 2 Hydrogen peroxide + 2 H+ (R02670, EC 1.11.1.21). Catalysed by catalase-peroxidase: katG (CIK05_01095).
  Indole-3-acetaldehyde => Indole-3-acetate. Indole-3-acetaldehyde + NAD+ + H2O <=> Indole-3-acetate + NADH + H+ (R02678, EC 1.2.1.3). Catalysed by aldehyde dehydrogenase (NAD+): CIK05_08560.
  L-Formylkynurenine => Formylanthranilate. L-Formylkynurenine + H2O <=> Formylanthranilate + L-Alanine (R03936, EC 3.7.1.3). Catalysed by kynureninase: kynU.
  Formylanthranilate => Anthranilate. Formylanthranilate + H2O <=> Formate + Anthranilate (R00988, EC 3.5.1.9). Catalysed by arylformamidase: CIK05_11240.
  L-Kynurenine => Anthranilate. L-Kynurenine + H2O <=> Anthranilate + L-Alanine (R00987, EC 3.7.1.3). Catalysed by kynureninase: kynU.
  2-Oxoadipate => Glutaryl-CoA. 2-Oxoadipate + CoA + NAD+ <=> Glutaryl-CoA + CO2 + NADH + H+ (R01933, EC 1.2.1.-). Catalysed by dihydrolipoyl dehydrogenase: lpdA (CIK05_04840), lpdA (CIK05_13205); 2-oxoglutarate dehydrogenase E2 component (dihydrolipoamide succinyltransferase): CIK05_04845.
  Crotonoyl-CoA => (S)-3-Hydroxybutanoyl-CoA. (S)-3-Hydroxybutanoyl-CoA <=> Crotonoyl-CoA + H2O (R03026, EC 4.2.1.17). Catalysed by 3-hydroxyacyl-CoA dehydrogenase / enoyl-CoA hydratase / 3-hydroxybutyryl-CoA epimerase: CIK05_09250.
  (S)-3-Hydroxybutanoyl-CoA => Acetoacetyl-CoA. (S)-3-Hydroxybutanoyl-CoA + NAD+ <=> Acetoacetyl-CoA + NADH + H+ (R01975, EC 1.1.1.35). Catalysed by 3-hydroxyacyl-CoA dehydrogenase / enoyl-CoA hydratase / 3-hydroxybutyryl-CoA epimerase: CIK05_09250.
  Acetoacetyl-CoA => Acetyl-CoA. 2 Acetyl-CoA <=> CoA + Acetoacetyl-CoA (R00238, EC 2.3.1.9). Catalysed by acetyl-CoA C-acetyltransferase: CIK05_08715, CIK05_14350.
  2-Aminomuconate => gamma-Oxalocrotonate. 2-Aminomuconate + H2O <=> gamma-Oxalocrotonate + Ammonia (R03887, EC 3.5.99.5). Catalysed by 2-aminomuconate deaminase: CIK05_11250.
  5-Hydroxy-N-formylkynurenine => 5-Hydroxykynurenine. 5-Hydroxy-N-formylkynurenine + H2O <=> 5-Hydroxykynurenine + Formate (R04911, EC 3.5.1.9). Catalysed by arylformamidase: CIK05_11240.
  5-Hydroxyindoleacetaldehyde => 5-Hydroxyindoleacetate. 5-Hydroxyindoleacetaldehyde + NAD+ + H2O <=> 5-Hydroxyindoleacetate + H+ + NADH (R04903, EC 1.2.1.3). Catalysed by aldehyde dehydrogenase (NAD+): CIK05_08560.

Modules complete in this genome:
  Tryptophan metabolism, tryptophan => kynurenine => 2-aminomuconate (M00038)
  NAD biosynthesis, tryptophan => quinolinate => NAD (M00912)
